One subsystem of AGORA2 Paeniclostridium sordellii R30684, a genome-scale metabolic model of Paeniclostridium sordellii R30684, version 2.01: 151 reactions and 21 genes (part 2 of 2).
Reactions are grouped by the subsystem they have in other AGORA2 strains.

reaction | equation | compartment | EC | gene rule | PMID
anteisoheptadecanoyl-phosphatidylserine decarboxylase | H+ + Phosphatidylserine (14-methyl-hexadecanoyl, anteiso-C17) -> CO2 + Phosphatidylethanolamine (14-methyl-hexadecanoyl, anteiso-C17) | cytoplasm | 4.1.1.65 | - | -
isotetradecanoyl-glycerol-3-phosphate O-acyltransferase | Glycerol 3-phosphate + H+ + fa1coa,Iso-C14:0 CoA Isotetradecanoyl-CoA -> 1-isotetradecanoyl-sn-glycerol 3-phosphate (12-methyl-tridecanoyl, iso-C14) + CoA | cytoplasm | 2.3.1.15 | Paeniclostridium_sordellii_R30684__.RAST.CDS.2441 and Paeniclostridium_sordellii_R30684__.RAST.CDS.2388 | -
isotetradecanoyl-1-acylglycerol-3-phosphate O-acyltransferase | 1-isotetradecanoyl-sn-glycerol 3-phosphate (12-methyl-tridecanoyl, iso-C14) + fa1coa,Iso-C14:0 CoA Isotetradecanoyl-CoA -> CoA + H+ + 1,2-diisotetradecanoyl-sn-glycerol 3-phosphate (12-methyl-tridecanoyl, iso-C14) | cytoplasm | 2.3.1.51 | Paeniclostridium_sordellii_R30684__.RAST.CDS.653 or Paeniclostridium_sordellii_R30684__.RAST.CDS.619 | -
isotetradecanoyl-phosphatidate cytidylyltransferase | CTP + H+ + 1,2-diisotetradecanoyl-sn-glycerol 3-phosphate (12-methyl-tridecanoyl, iso-C14) -> CDP-1,2-diisotetradecanoylglycerol (12-methyl-tridecanoyl, iso-C14) + Diphosphate | cytoplasm | 2.7.7.41 | Paeniclostridium_sordellii_R30684__.RAST.CDS.2795 | -
isotetradecanoyl-CDPdiacylglycerolsn-glycerol-3-phosphate 3-phosphatidyltransferase | CDP-1,2-diisotetradecanoylglycerol (12-methyl-tridecanoyl, iso-C14) + Glycerol 3-phosphate -> CMP + H+ + Phosphatidylglycerophosphate (12-methyltridecanoyl, iso-C14) | cytoplasm | 2.7.8.5 | Paeniclostridium_sordellii_R30684__.RAST.CDS.1695 or Paeniclostridium_sordellii_R30684__.RAST.CDS.2808 | -
isopentadecanoyl-glycerol-3-phosphate O-acyltransferase | Glycerol 3-phosphate + H+ + fa3coa,Iso-C15:0 CoA Isopentadecanoyl-CoA -> 1-isopentadecanoyl-sn-glycerol 3-phosphate (13-methyl-tetradecanoyl, iso-C15) + CoA | cytoplasm | 2.3.1.15 | Paeniclostridium_sordellii_R30684__.RAST.CDS.2388 and Paeniclostridium_sordellii_R30684__.RAST.CDS.2441 | -
isopentadecanoyl-1-acylglycerol-3-phosphate O-acyltransferase | 1-isopentadecanoyl-sn-glycerol 3-phosphate (13-methyl-tetradecanoyl, iso-C15) + fa3coa,Iso-C15:0 CoA Isopentadecanoyl-CoA -> CoA + H+ + 1,2-diisopentadecanoyl-sn-glycerol 3-phosphate (13-methyl-tetradecanoyl, iso-C15) | cytoplasm | 2.3.1.51 | Paeniclostridium_sordellii_R30684__.RAST.CDS.619 or Paeniclostridium_sordellii_R30684__.RAST.CDS.653 | -
isopentadecanoyl-phosphatidate cytidylyltransferase | CTP + H+ + 1,2-diisopentadecanoyl-sn-glycerol 3-phosphate (13-methyl-tetradecanoyl, iso-C15) -> CDP-1,2-diisopentadecanoylglycerol (13-methyl-tetradecanoyl, iso-C15) + Diphosphate | cytoplasm | 2.7.7.41 | Paeniclostridium_sordellii_R30684__.RAST.CDS.2795 | -
isopentadecanoyl-CDPdiacylglycerolsn-glycerol-3-phosphate 3-phosphatidyltransferase | CDP-1,2-diisopentadecanoylglycerol (13-methyl-tetradecanoyl, iso-C15) + Glycerol 3-phosphate -> CMP + H+ + Phosphatidylglycerophosphate (13-methyltetradecanoyl, iso-C15) | cytoplasm | 2.7.8.5 | Paeniclostridium_sordellii_R30684__.RAST.CDS.1695 or Paeniclostridium_sordellii_R30684__.RAST.CDS.2808 | -
isohexadecanoyl-glycerol-3-phosphate O-acyltransferase | Glycerol 3-phosphate + H+ + fa6coa,Iso-C16:0 CoA Isohexadecanoyl-CoA -> 1-isohexadecanoyl-sn-glycerol 3-phosphate (14-methyl-pentadecanoyl, iso-C16) + CoA | cytoplasm | 2.3.1.15 | Paeniclostridium_sordellii_R30684__.RAST.CDS.2388 and Paeniclostridium_sordellii_R30684__.RAST.CDS.2441 | -
isohexadecanoyl-1-acylglycerol-3-phosphate O-acyltransferase | 1-isohexadecanoyl-sn-glycerol 3-phosphate (14-methyl-pentadecanoyl, iso-C16) + fa6coa,Iso-C16:0 CoA Isohexadecanoyl-CoA -> CoA + H+ + 1,2-diisohexadecanoyl-sn-glycerol 3-phosphate (14-methyl-pentadecanoyl, iso-C16) | cytoplasm | 2.3.1.51 | Paeniclostridium_sordellii_R30684__.RAST.CDS.653 or Paeniclostridium_sordellii_R30684__.RAST.CDS.619 | -
isohexadecanoyl-phosphatidate cytidylyltransferase | CTP + H+ + 1,2-diisohexadecanoyl-sn-glycerol 3-phosphate (14-methyl-pentadecanoyl, iso-C16) -> CDP-1,2-diisohexadecanoylglycerol (14-methyl-pentadecanoyl, iso-C16) + Diphosphate | cytoplasm | 2.7.7.41 | Paeniclostridium_sordellii_R30684__.RAST.CDS.2795 | -
isohexadecanoyl-CDPdiacylglycerolsn-glycerol-3-phosphate 3-phosphatidyltransferase | CDP-1,2-diisohexadecanoylglycerol (14-methyl-pentadecanoyl, iso-C16) + Glycerol 3-phosphate -> CMP + H+ + Phosphatidylglycerophosphate (14-methylpentadecanoyl, iso-C16) | cytoplasm | 2.7.8.5 | Paeniclostridium_sordellii_R30684__.RAST.CDS.1695 or Paeniclostridium_sordellii_R30684__.RAST.CDS.2808 | -
isoheptadecanoyl-glycerol-3-phosphate O-acyltransferase | Glycerol 3-phosphate + fa11coa, Iso-C17:0 CoA Isoheptadecanoyl-CoA -> 1-isoheptadecanoyl-sn-glycerol 3-phosphate (15-methyl-hexadecanoyl, iso-C17) + CoA | cytoplasm | 2.3.1.15 | Paeniclostridium_sordellii_R30684__.RAST.CDS.2441 and Paeniclostridium_sordellii_R30684__.RAST.CDS.2388 | -
isoheptadecanoyl-1-acylglycerol-3-phosphate O-acyltransferase | 1-isoheptadecanoyl-sn-glycerol 3-phosphate (15-methyl-hexadecanoyl, iso-C17) + fa11coa, Iso-C17:0 CoA Isoheptadecanoyl-CoA -> CoA + 1,2-diisoheptadecanoyl-sn-glycerol 3-phosphate (15-methyl-hexadecanoyl, iso-C17) | cytoplasm | 2.3.1.51 | Paeniclostridium_sordellii_R30684__.RAST.CDS.653 or Paeniclostridium_sordellii_R30684__.RAST.CDS.619 | -
isoheptadecanoyl-phosphatidate cytidylyltransferase | CTP + H+ + 1,2-diisoheptadecanoyl-sn-glycerol 3-phosphate (15-methyl-hexadecanoyl, iso-C17) -> CDP-1,2-diisoheptadecanoylglycerol (15-methyl-hexadecanoyl, iso-C17) + Diphosphate | cytoplasm | 2.7.7.41 | Paeniclostridium_sordellii_R30684__.RAST.CDS.2795 | -
isoheptadecanoyl-CDPdiacylglycerolsn-glycerol-3-phosphate 3-phosphatidyltransferase | CDP-1,2-diisoheptadecanoylglycerol (15-methyl-hexadecanoyl, iso-C17) + Glycerol 3-phosphate -> CMP + H+ + Phosphatidylglycerophosphate (15-methyl-hexadecanoyl, iso-C17) | cytoplasm | 2.7.8.5 | Paeniclostridium_sordellii_R30684__.RAST.CDS.1695 or Paeniclostridium_sordellii_R30684__.RAST.CDS.2808 | -
isoheptadecanoyl-Phosphatidylglycerophosphate phosphohydrolase | H2O + Phosphatidylglycerophosphate (15-methyl-hexadecanoyl, iso-C17) -> Phosphatidylglycerol (15-methyl-hexadecanoyl, iso-C17) + phosphate | cytoplasm | 3.1.3.27 | - | -
isoheptadecanoyl-CDPdiacylglycerol-serine O-phosphatidyltransferase | CDP-1,2-diisoheptadecanoylglycerol (15-methyl-hexadecanoyl, iso-C17) + L-serine -> CMP + H+ + Phosphatidylserine (15-methyl-hexadecanoyl, iso-C17) | cytoplasm | 2.7.8.8 | - | -
isoheptadecanoyl-phosphatidylserine decarboxylase | H+ + Phosphatidylserine (15-methyl-hexadecanoyl, iso-C17) -> CO2 + Phosphatidylethanolamine (15-methyl-hexadecanoyl, iso-C17) | cytoplasm | 4.1.1.65 | - | -
glycerol-3-phosphate cytidylyltransferase | CTP + Glycerol 3-phosphate + H+ -> CDPglycerol + Diphosphate | cytoplasm | 2.7.7.39 | - | -
glycerol-3-phosphate dehydrogenase (NADP) | Glycerol 3-phosphate + NADP+ -> Dihydroxyacetone phosphate + H+ + NADPH | cytoplasm | 1.1.1.94 | Paeniclostridium_sordellii_R30684__.RAST.CDS.2440 or Paeniclostridium_sordellii_R30684__.RAST.CDS.1719 | -
Phosphatidylserine syntase (n-C18:0) | CDP-1,2-dioctadecanoylglycerol + L-serine -> CMP + H+ + phosphatidylserine (dioctadecanoyl, n-C18:0) | cytoplasm | 2.7.8.8 | - | -
Phosphatidylserine decarboxylase (n-C18:0) | H+ + phosphatidylserine (dioctadecanoyl, n-C18:0) -> CO2 + phosphatidylethanolamine (dioctadecanoyl, n-C18:0) | cytoplasm | 4.1.1.65 | - | -
apolipoprotein N acyl transferase | Acetyl-CoA + H2O + 2,3,4,5-Tetrahydrodipicolinate <-> N Acetyl L 2 amino 6 oxopimelate + CoA | cytoplasm | 2.3.1.- | Paeniclostridium_sordellii_R30684__.RAST.CDS.1564 | -
6-carboxyhexanoate-CoA ligase | ATP + CoA + Pimelate -> AMP + Pimeloyl-CoA + Diphosphate | cytoplasm | 6.2.1.14 | Paeniclostridium_sordellii_R30684__.RAST.CDS.3358 | -
diacylglycerol kinase (n-C12:0) | 1,2-Diacyl-sn-glycerol (didodecanoyl, n-C12:0) + ATP -> ADP + H+ + 1,2-didodecanoyl-sn-glycerol 3-phosphate | cytoplasm | 2.7.1.107 | Paeniclostridium_sordellii_R30684__.RAST.CDS.1842 | -
diacylglycerol kinase (n-C14:0) | 1,2-Diacyl-sn-glycerol (ditetradecanoyl, n-C14:0) + ATP -> ADP + H+ + 1,2-ditetradecanoyl-sn-glycerol 3-phosphate | cytoplasm | 2.7.1.107 | Paeniclostridium_sordellii_R30684__.RAST.CDS.1842 | -
diacylglycerol kinase (n-C14:1) | 1,2-Diacyl-sn-glycerol (ditetradec-7-enoyl, n-C14:1) + ATP -> ADP + H+ + 1,2-ditetradec-7-enoyl-sn-glycerol 3-phosphate | cytoplasm | 2.7.1.107 | Paeniclostridium_sordellii_R30684__.RAST.CDS.1842 | -
diacylglycerol kinase (n-C16:0) | 1,2-Diacyl-sn-glycerol (dihexadecanoyl, n-C16:0) + ATP -> ADP + H+ + 1,2-dihexadecanoyl-sn-glycerol 3-phosphate | cytoplasm | 2.7.1.107 | Paeniclostridium_sordellii_R30684__.RAST.CDS.1842 | -
diacylglycerol kinase (n-C16:1) | 1,2-Diacyl-sn-glycerol (dihexadec-9-enoyl, n-C16:1) + ATP -> ADP + H+ + 1,2-dihexadec-9-enoyl-sn-glycerol 3-phosphate | cytoplasm | 2.7.1.107 | Paeniclostridium_sordellii_R30684__.RAST.CDS.1842 | -
diacylglycerol kinase (n-C18:0) | 1,2-Diacyl-sn-glycerol (dioctadecanoyl, n-C18:0) + ATP -> ADP + H+ + 1,2-dioctadecanoyl-sn-glycerol 3-phosphate | cytoplasm | 2.7.1.107 | Paeniclostridium_sordellii_R30684__.RAST.CDS.1842 | -
diacylglycerol kinase (n-C18:1) | 1,2-Diacyl-sn-glycerol (dioctadec-11-enoyl, n-C18:1) + ATP -> ADP + H+ + 1,2-dioctadec-11-enoyl-sn-glycerol 3-phosphate | cytoplasm | 2.7.1.107 | Paeniclostridium_sordellii_R30684__.RAST.CDS.1842 | -
Glycerophosphodiester Phosphodiesterase (Glycerophosphocholine) | sn-Glycero-3-phosphocholine + H2O -> Choline + Glycerol 3-phosphate + H+ | cytoplasm | 3.1.4.2, 3.1.4.46 | Paeniclostridium_sordellii_R30684__.RAST.CDS.1342 | -
anteisoheptadecanoyl-Diacylglycerol kinase | 1,2-Dianteisoheptadecanoyl-sn-glycerol + ATP -> ADP + H+ + 1,2-dianteisoheptadecanoyl-sn-glycerol 3-phosphate (14-methyl-hexadecanoyl, anteiso-C17) | cytoplasm | 2.7.1.107 | Paeniclostridium_sordellii_R30684__.RAST.CDS.1842 | -
anteisopentadecanoyl-Diacylglycerol kinase | 1,2-Dianteisopentadecanoyl-sn-glycerol + ATP -> ADP + H+ + 1,2-dianteisopentadecanoyl-sn-glycerol 3-phosphate (12-methyl-tetradecanoyl, anteiso-C15) | cytoplasm | 2.7.1.107 | Paeniclostridium_sordellii_R30684__.RAST.CDS.1842 | -
isoheptadecanoyl-Diacylglycerol kinase | 1,2-Diisoheptadecanoyl-sn-glycerol + ATP -> ADP + H+ + 1,2-diisoheptadecanoyl-sn-glycerol 3-phosphate (15-methyl-hexadecanoyl, iso-C17) | cytoplasm | 2.7.1.107 | Paeniclostridium_sordellii_R30684__.RAST.CDS.1842 | -
isohexadecanoyl-Diacylglycerol kinase | 1,2-Diisohexadecanoyl-sn-glycerol + ATP -> ADP + H+ + 1,2-diisohexadecanoyl-sn-glycerol 3-phosphate (14-methyl-pentadecanoyl, iso-C16) | cytoplasm | 2.7.1.107 | Paeniclostridium_sordellii_R30684__.RAST.CDS.1842 | -
isopentadecanoyl-Diacylglycerol kinase | 1,2-Diisopentadecanoyl-sn-glycerol + ATP -> ADP + H+ + 1,2-diisopentadecanoyl-sn-glycerol 3-phosphate (13-methyl-tetradecanoyl, iso-C15) | cytoplasm | 2.7.1.107 | Paeniclostridium_sordellii_R30684__.RAST.CDS.1842 | -
isotetradecanoyl-Diacylglycerol kinase | 1,2-Diisotetradecanoyl-sn-glycerol + ATP -> ADP + H+ + 1,2-diisotetradecanoyl-sn-glycerol 3-phosphate (12-methyl-tridecanoyl, iso-C14) | cytoplasm | 2.7.1.107 | Paeniclostridium_sordellii_R30684__.RAST.CDS.1842 | -
Lysophospholipase L1 (2-acylglycerophosphoethanolamine, n-C12:0) | 1-Acyl-sn-glycero-3-phosphoethanolamine (n-C12:0) + H2O -> laurate + sn-Glycero-3-phosphoethanolamine + H+ | cytoplasm | 3.1.1.5 | Paeniclostridium_sordellii_R30684__.RAST.CDS.355 | -
Glycerophosphodiester phosphodiesterase (Glycerophosphoethanolamine) | sn-Glycero-3-phosphoethanolamine + H2O -> Ethanolamine + Glycerol 3-phosphate + H+ | cytoplasm | 3.1.4.46 | Paeniclostridium_sordellii_R30684__.RAST.CDS.1342 | -
Lysophospholipase L1 (2-acylglycerophosphoethanolamine, n-C14:0) | 1-Acyl-sn-glycero-3-phosphoethanolamine (n-C14:0) + H2O -> sn-Glycero-3-phosphoethanolamine + H+ + tetradecanoate (n-C14:0) | cytoplasm | 3.1.1.5 | Paeniclostridium_sordellii_R30684__.RAST.CDS.355 | -
Lysophospholipase L1 (2-acylglycerophosphoethanolamine, n-C14:1) | 1-Acyl-sn-glycero-3-phosphoethanolamine (n-C14:1) + H2O -> sn-Glycero-3-phosphoethanolamine + H+ + tetradecenoate (n-C14:1) | cytoplasm | 3.1.1.5 | Paeniclostridium_sordellii_R30684__.RAST.CDS.355 | -
Lysophospholipase L1 (2-acylglycerophosphoethanolamine, n-C16:0) | 1-Acyl-sn-glycero-3-phosphoethanolamine (n-C16:0) + H2O -> sn-Glycero-3-phosphoethanolamine + H+ + Hexadecanoate (n-C16:0) | cytoplasm | 3.1.1.5 | Paeniclostridium_sordellii_R30684__.RAST.CDS.355 | -
Lysophospholipase L1 (2-acylglycerophosphoethanolamine, n-C16:1) | 1-Acyl-sn-glycero-3-phosphoethanolamine (n-C16:1) + H2O -> sn-Glycero-3-phosphoethanolamine + H+ + Hexadecenoate (n-C16:1) | cytoplasm | 3.1.1.5 | Paeniclostridium_sordellii_R30684__.RAST.CDS.355 | -
Lysophospholipase L1 (2-acylglycerophosphoethanolamine, n-C18:0) | 1-Acyl-sn-glycero-3-phosphoethanolamine (n-C18:0) + H2O -> sn-Glycero-3-phosphoethanolamine + H+ + octadecanoate (n-C18:0) | cytoplasm | 3.1.1.5 | Paeniclostridium_sordellii_R30684__.RAST.CDS.355 | -
Lysophospholipase L1 (2-acylglycerophosphoethanolamine, n-C18:1) | 1-Acyl-sn-glycero-3-phosphoethanolamine (n-C18:1) + H2O -> sn-Glycero-3-phosphoethanolamine + H+ + octadecenoate (n-C18:1) | cytoplasm | 3.1.1.5 | Paeniclostridium_sordellii_R30684__.RAST.CDS.355 | -
Lysophospholipase L1 (2-acylglycerophosphoglycerol, n-C12:0) | 1-Acyl-sn-glycero-3-phosphoglycerol (n-C12:0) + H2O -> laurate + Glycerophosphoglycerol + H+ | cytoplasm | 3.1.1.5 | Paeniclostridium_sordellii_R30684__.RAST.CDS.355 | -
Glycerophosphodiester phosphodiesterase (Glycerophosphoglycerol) | Glycerophosphoglycerol + H2O -> Glycerol 3-phosphate + Glycerol + H+ | cytoplasm | 3.1.4.46 | Paeniclostridium_sordellii_R30684__.RAST.CDS.1342 | -
Lysophospholipase L1 (2-acylglycerophosphoglycerol, n-C14:0) | 1-Acyl-sn-glycero-3-phosphoglycerol (n-C14:0) + H2O -> Glycerophosphoglycerol + H+ + tetradecanoate (n-C14:0) | cytoplasm | 3.1.1.5 | Paeniclostridium_sordellii_R30684__.RAST.CDS.355 | -
Lysophospholipase L1 (2-acylglycerophosphoglycerol, n-C14:1) | 1-Acyl-sn-glycero-3-phosphoglycerol (n-C14:1) + H2O -> Glycerophosphoglycerol + H+ + tetradecenoate (n-C14:1) | cytoplasm | 3.1.1.5 | Paeniclostridium_sordellii_R30684__.RAST.CDS.355 | -
Lysophospholipase L1 (2-acylglycerophosphoglycerol, n-C16:0) | 1-Acyl-sn-glycero-3-phosphoglycerol (n-C16:0) + H2O -> Glycerophosphoglycerol + H+ + Hexadecanoate (n-C16:0) | cytoplasm | 3.1.1.5 | Paeniclostridium_sordellii_R30684__.RAST.CDS.355 | -
Lysophospholipase L1 (2-acylglycerophosphoglycerol, n-C16:1) | 1-Acyl-sn-glycero-3-phosphoglycerol (n-C16:1) + H2O -> Glycerophosphoglycerol + H+ + Hexadecenoate (n-C16:1) | cytoplasm | 3.1.1.5 | Paeniclostridium_sordellii_R30684__.RAST.CDS.355 | -
Lysophospholipase L1 (2-acylglycerophosphoglycerol, n-C18:0) | 1-Acyl-sn-glycero-3-phosphoglycerol (n-C18:0) + H2O -> Glycerophosphoglycerol + H+ + octadecanoate (n-C18:0) | cytoplasm | 3.1.1.5 | Paeniclostridium_sordellii_R30684__.RAST.CDS.355 | -
Lysophospholipase L1 (2-acylglycerophosphoglycerol, n-C18:1) | 1-Acyl-sn-glycero-3-phosphoglycerol (n-C18:1) + H2O -> Glycerophosphoglycerol + H+ + octadecenoate (n-C18:1) | cytoplasm | 3.1.1.5 | Paeniclostridium_sordellii_R30684__.RAST.CDS.355 | -
Lysophospholipase L2 (2-acylglycerophosphotidate, n-C12:0) | 2-dodecanoyl-sn-glycerol 3-phosphate + H2O -> laurate + Glycerol 3-phosphate + 2 H+ | cytoplasm | 3.1.1.5 | Paeniclostridium_sordellii_R30684__.RAST.CDS.355 | -
Lysophospholipase L2 (2-acylglycerophosphotidate, n-C14:0) | 2-tetradecanoyl-sn-glycerol 3-phosphate + H2O -> Glycerol 3-phosphate + 2 H+ + tetradecanoate (n-C14:0) | cytoplasm | 3.1.1.5 | Paeniclostridium_sordellii_R30684__.RAST.CDS.355 | -
Lysophospholipase L2 (2-acylglycerophosphotidate, n-C14:1) | 2-tetradec-7-enoyl-sn-glycerol 3-phosphate + H2O -> Glycerol 3-phosphate + 2 H+ + tetradecenoate (n-C14:1) | cytoplasm | 3.1.1.5 | Paeniclostridium_sordellii_R30684__.RAST.CDS.355 | -
Lysophospholipase L2 (2-acylglycerophosphotidate, n-C16:0) | 2-hexadecanoyl-sn-glycerol 3-phosphate + H2O -> Glycerol 3-phosphate + 2 H+ + Hexadecanoate (n-C16:0) | cytoplasm | 3.1.1.5 | Paeniclostridium_sordellii_R30684__.RAST.CDS.355 | -
Lysophospholipase L2 (2-acylglycerophosphotidate, n-C16:1) | 2-hexadec-9-enoyl-sn-glycerol 3-phosphate + H2O -> Glycerol 3-phosphate + 2 H+ + Hexadecenoate (n-C16:1) | cytoplasm | 3.1.1.5 | Paeniclostridium_sordellii_R30684__.RAST.CDS.355 | -
Lysophospholipase L2 (2-acylglycerophosphotidate, n-C18:0) | 2-octadecanoyl-sn-glycerol 3-phosphate + H2O -> Glycerol 3-phosphate + 2 H+ + octadecanoate (n-C18:0) | cytoplasm | 3.1.1.5 | Paeniclostridium_sordellii_R30684__.RAST.CDS.355 | -
Lysophospholipase L2 (2-acylglycerophosphotidate, n-C18:1) | 2-octadec-11-enoyl-sn-glycerol 3-phosphate + H2O -> Glycerol 3-phosphate + 2 H+ + octadecenoate (n-C18:1) | cytoplasm | 3.1.1.5 | Paeniclostridium_sordellii_R30684__.RAST.CDS.355 | -
Lysophospholipase L2 (2-acylglycerophosphoethanolamine, n-C12:0) | 2-Acyl-sn-glycero-3-phosphoethanolamine (n-C12:0) + H2O -> laurate + sn-Glycero-3-phosphoethanolamine + H+ | cytoplasm | 3.1.1.5 | Paeniclostridium_sordellii_R30684__.RAST.CDS.355 | -
Lysophospholipase L2 (2-acylglycerophosphoethanolamine, n-C14:0) | 2-Acyl-sn-glycero-3-phosphoethanolamine (n-C14:0) + H2O -> sn-Glycero-3-phosphoethanolamine + H+ + tetradecanoate (n-C14:0) | cytoplasm | 3.1.1.5 | Paeniclostridium_sordellii_R30684__.RAST.CDS.355 | -
Lysophospholipase L2 (2-acylglycerophosphoethanolamine, n-C14:1) | 2-Acyl-sn-glycero-3-phosphoethanolamine (n-C14:1) + H2O -> sn-Glycero-3-phosphoethanolamine + H+ + tetradecenoate (n-C14:1) | cytoplasm | 3.1.1.5 | Paeniclostridium_sordellii_R30684__.RAST.CDS.355 | -
Lysophospholipase L2 (2-acylglycerophosphoethanolamine, n-C16:0) | 2-Acyl-sn-glycero-3-phosphoethanolamine (n-C16:0) + H2O -> sn-Glycero-3-phosphoethanolamine + H+ + Hexadecanoate (n-C16:0) | cytoplasm | 3.1.1.5 | Paeniclostridium_sordellii_R30684__.RAST.CDS.355 | -
Lysophospholipase L2 (2-acylglycerophosphoethanolamine, n-C16:1) | 2-Acyl-sn-glycero-3-phosphoethanolamine (n-C16:1) + H2O -> sn-Glycero-3-phosphoethanolamine + H+ + Hexadecenoate (n-C16:1) | cytoplasm | 3.1.1.5 | Paeniclostridium_sordellii_R30684__.RAST.CDS.355 | -
Lysophospholipase L2 (2-acylglycerophosphoethanolamine, n-C18:0) | 2-Acyl-sn-glycero-3-phosphoethanolamine (n-C18:0) + H2O -> sn-Glycero-3-phosphoethanolamine + H+ + octadecanoate (n-C18:0) | cytoplasm | 3.1.1.5 | Paeniclostridium_sordellii_R30684__.RAST.CDS.355 | -
Lysophospholipase L2 (2-acylglycerophosphoethanolamine, n-C18:1) | 2-Acyl-sn-glycero-3-phosphoethanolamine (n-C18:1) + H2O -> sn-Glycero-3-phosphoethanolamine + H+ + octadecenoate (n-C18:1) | cytoplasm | 3.1.1.5 | Paeniclostridium_sordellii_R30684__.RAST.CDS.355 | -
Lysophospholipase L2 (2-acylglycerophosphoglycerol, n-C12:0) | 2-Acyl-sn-glycero-3-phosphoglycerol (n-C12:0) + H2O -> laurate + Glycerophosphoglycerol + H+ | cytoplasm | 3.1.1.5 | Paeniclostridium_sordellii_R30684__.RAST.CDS.355 | -
Lysophospholipase L2 (2-acylglycerophosphoglycerol, n-C14:0) | 2-Acyl-sn-glycero-3-phosphoglycerol (n-C14:0) + H2O -> Glycerophosphoglycerol + H+ + tetradecanoate (n-C14:0) | cytoplasm | 3.1.1.5 | Paeniclostridium_sordellii_R30684__.RAST.CDS.355 | -
Lysophospholipase L2 (2-acylglycerophosphoglycerol, n-C14:1) | 2-Acyl-sn-glycero-3-phosphoglycerol (n-C14:1) + H2O -> Glycerophosphoglycerol + H+ + tetradecenoate (n-C14:1) | cytoplasm | 3.1.1.5 | Paeniclostridium_sordellii_R30684__.RAST.CDS.355 | -
Lysophospholipase L2 (2-acylglycerophosphoglycerol, n-C16:0) | 2-Acyl-sn-glycero-3-phosphoglycerol (n-C16:0) + H2O -> Glycerophosphoglycerol + H+ + Hexadecanoate (n-C16:0) | cytoplasm | 3.1.1.5 | Paeniclostridium_sordellii_R30684__.RAST.CDS.355 | -
Lysophospholipase L2 (2-acylglycerophosphoglycerol, n-C16:1) | 2-Acyl-sn-glycero-3-phosphoglycerol (n-C16:1) + H2O -> Glycerophosphoglycerol + H+ + Hexadecenoate (n-C16:1) | cytoplasm | 3.1.1.5 | Paeniclostridium_sordellii_R30684__.RAST.CDS.355 | -
Lysophospholipase L2 (2-acylglycerophosphoglycerol, n-C18:0) | 2-Acyl-sn-glycero-3-phosphoglycerol (n-C18:0) + H2O -> Glycerophosphoglycerol + H+ + octadecanoate (n-C18:0) | cytoplasm | 3.1.1.5 | Paeniclostridium_sordellii_R30684__.RAST.CDS.355 | -
Lysophospholipase L2 (2-acylglycerophosphoglycerol, n-C18:1) | 2-Acyl-sn-glycero-3-phosphoglycerol (n-C18:1) + H2O -> Glycerophosphoglycerol + H+ + octadecenoate (n-C18:1) | cytoplasm | 3.1.1.5 | Paeniclostridium_sordellii_R30684__.RAST.CDS.355 | -

Subsystem: Glycerophospholipid metabolism